Pathway: Valine, leucine and isoleucine biosynthesis - Duncaniella dubosii
KEGG pathway ddb00290
Organism: Duncaniella dubosii (Prokaryotes > Bacteria > Bacteroidota > Duncaniella)
The steps and any description are KEGG's general ones. This genome's genes are matched to them by orthology.
Class: Metabolism > Amino acid metabolism

[Valine/isoleucine biosynthesis, pyruvate => valine / 2-oxobutanoate => isoleucine (module M00019, complete in this genome)]
Step 1: Pyruvate => (S)-2-Acetolactate. (S)-2-Acetolactate + CO2 <=> 2 Pyruvate (R00226, EC 2.2.1.6). Catalysed by acetolactate synthase I/II/III large subunit: ilvB (E7747_06855); acetolactate synthase I/III small subunit: ilvN (E7747_06850).
Step 2: (S)-2-Acetolactate <=> 3-Hydroxy-3-methyl-2-oxobutanoic acid (R05071, EC 1.1.1.86). Catalysed by ketol-acid reductoisomerase: ilvC (E7747_06840).
Step 3: 3-Hydroxy-3-methyl-2-oxobutanoic acid <=> (R)-2,3-Dihydroxy-3-methylbutanoate. (R)-2,3-Dihydroxy-3-methylbutanoate + NADP+ <=> 3-Hydroxy-3-methyl-2-oxobutanoic acid + NADPH + H+ (R04440, EC 1.1.1.86). Catalysed by ketol-acid reductoisomerase: ilvC.
  Alternative to steps 2-3: (S)-2-Acetolactate => (R)-2,3-Dihydroxy-3-methylbutanoate. (R)-2,3-Dihydroxy-3-methylbutanoate + NADP+ <=> (S)-2-Acetolactate + NADPH + H+ (R04439, EC 1.1.1.86). Catalysed by ketol-acid reductoisomerase: ilvC.
Step 4: (R)-2,3-Dihydroxy-3-methylbutanoate => 3-Methyl-2-oxobutanoic acid. (R)-2,3-Dihydroxy-3-methylbutanoate <=> 3-Methyl-2-oxobutanoic acid + H2O (R04441, EC 4.2.1.9). Catalysed by dihydroxy-acid dehydratase: ilvD (E7747_06860).
Step 5: 3-Methyl-2-oxobutanoic acid => L-Valine. L-Valine + 2-Oxoglutarate <=> 3-Methyl-2-oxobutanoic acid + L-Glutamate (R01214, EC 2.6.1.42). Catalysed by branched-chain amino acid aminotransferase: E7747_08640.
Step 6: New starting compound: 2-Oxobutanoate => (S)-2-Aceto-2-hydroxybutanoate. Pyruvate + 2-Oxobutanoate <=> (S)-2-Aceto-2-hydroxybutanoate + CO2 (R08648, EC 2.2.1.6). Catalysed by acetolactate synthase I/II/III large subunit: ilvB; acetolactate synthase I/III small subunit: ilvN.
Step 7: (S)-2-Aceto-2-hydroxybutanoate <=> (R)-3-Hydroxy-3-methyl-2-oxopentanoate (R05069, EC 1.1.1.86). Catalysed by ketol-acid reductoisomerase: ilvC.
Step 8: (R)-3-Hydroxy-3-methyl-2-oxopentanoate <=> (R)-2,3-Dihydroxy-3-methylpentanoate. (R)-2,3-Dihydroxy-3-methylpentanoate + NADP+ <=> (R)-3-Hydroxy-3-methyl-2-oxopentanoate + NADPH + H+ (R05068, EC 1.1.1.86). Catalysed by ketol-acid reductoisomerase: ilvC.
Step 9: (R)-2,3-Dihydroxy-3-methylpentanoate => (S)-3-Methyl-2-oxopentanoic acid. (R)-2,3-Dihydroxy-3-methylpentanoate <=> (S)-3-Methyl-2-oxopentanoic acid + H2O (R05070, EC 4.2.1.9). Catalysed by dihydroxy-acid dehydratase: ilvD.
Step 10: (S)-3-Methyl-2-oxopentanoic acid => L-Isoleucine. L-Isoleucine + 2-Oxoglutarate <=> (S)-3-Methyl-2-oxopentanoic acid + L-Glutamate (R02199, EC 2.6.1.42). Catalysed by branched-chain amino acid aminotransferase: E7747_08640.

[Isoleucine biosynthesis, pyruvate => 2-oxobutanoate (module M00535, complete in this genome)]
Step 1: Pyruvate => (R)-2-Methylmalate. Acetyl-CoA + Pyruvate + H2O <=> (R)-2-Methylmalate + CoA (R07399, EC 2.3.3.21). Catalysed by (R)-citramalate synthase: E7747_08130.
Step 2: (R)-2-Methylmalate => 2-Methylmaleate. (R)-2-Methylmalate <=> 2-Methylmaleate + H2O (R03896, EC 4.2.1.35). Catalysed by 3-isopropylmalate/(R)-2-methylmalate dehydratase large subunit: leuC (E7747_08140); 3-isopropylmalate/(R)-2-methylmalate dehydratase small subunit: leuD (E7747_08135).
Step 3: 2-Methylmaleate => D-erythro-3-Methylmalate. 2-Methylmaleate + H2O <=> D-erythro-3-Methylmalate (R03898, EC 4.2.1.35). Catalysed by 3-isopropylmalate/(R)-2-methylmalate dehydratase large subunit: leuC; 3-isopropylmalate/(R)-2-methylmalate dehydratase small subunit: leuD.
Step 4: D-erythro-3-Methylmalate => 2-Oxobutanoate. 2-Oxobutanoate + CO2 + NADH + H+ <=> D-erythro-3-Methylmalate + NAD+ (R00994, EC 1.1.1.85). Catalysed by 3-isopropylmalate dehydrogenase: leuB (E7747_08125).

[Leucine biosynthesis, 2-oxoisovalerate => 2-oxoisocaproate (module M00432, complete in this genome)]
Step 1: 3-Methyl-2-oxobutanoic acid + Acetyl-CoA => alpha-Isopropylmalate. alpha-Isopropylmalate + CoA <=> Acetyl-CoA + 3-Methyl-2-oxobutanoic acid + H2O (R01213, EC 2.3.3.13). Catalysed by 2-isopropylmalate synthase: E7747_08145.
Step 2: alpha-Isopropylmalate <=> (2R,3S)-3-Isopropylmalate. alpha-Isopropylmalate <=> 2-Isopropylmaleate + H2O (R03968, EC 4.2.1.33). Catalysed by 3-isopropylmalate/(R)-2-methylmalate dehydratase large subunit: leuC; 3-isopropylmalate/(R)-2-methylmalate dehydratase small subunit: leuD. Then: (2R,3S)-3-Isopropylmalate <=> 2-Isopropylmaleate + H2O (R04001, EC 4.2.1.33). Catalysed by 3-isopropylmalate/(R)-2-methylmalate dehydratase large subunit: leuC; 3-isopropylmalate/(R)-2-methylmalate dehydratase small subunit: leuD.
Step 3: (2R,3S)-3-Isopropylmalate => 4-Methyl-2-oxopentanoate. (2R,3S)-3-Isopropylmalate + NAD+ <=> (2S)-2-Isopropyl-3-oxosuccinate + NADH + H+ (R04426, EC 1.1.1.85). Catalysed by 3-isopropylmalate dehydrogenase: leuB. Then: 4-Methyl-2-oxopentanoate + CO2 <=> (2S)-2-Isopropyl-3-oxosuccinate (R01652). Non-enzymatic.

[Further reactions]
  L-Threonine => 2-Oxobutanoate. L-Threonine <=> 2-Oxobutanoate + Ammonia (R00996, EC 4.3.1.19). Catalysed by threonine dehydratase: E7747_06930.
  L-Leucine <=> 4-Methyl-2-oxopentanoate. L-Leucine + 2-Oxoglutarate <=> 4-Methyl-2-oxopentanoate + L-Glutamate (R01090, EC 2.6.1.42). Catalysed by branched-chain amino acid aminotransferase: E7747_08640.

[Modules complete in this genome]
  Valine/isoleucine biosynthesis, pyruvate => valine / 2-oxobutanoate => isoleucine (M00019)
  Isoleucine biosynthesis, pyruvate => 2-oxobutanoate (M00535)
  Isoleucine biosynthesis, threonine => 2-oxobutanoate => isoleucine (M00570)
  Leucine biosynthesis, 2-oxoisovalerate => 2-oxoisocaproate (M00432)
